Acetate Metabolism (SMP0355455, PW361254)

Organism: Subdoligranulum variabile DSM 15176
Category: Metabolite Pathway / Metabolic
Propagated by homology from SMP0002102

Description:
The acetate biosynthesis starts with acetyl-CoA reacting with phosphate through a phosphate acetyltransferase resulting in the release of a coenzyme A and an acetyl phosphate. The latter compound in turn reacts with ADP through an acetate kinase resulting in the release of an ATP and an acetate. The acetate reacts with ATP and coenzyme A through an acetyl-CoA synthase resulting in the release of a diphosphate, an AMP and an acetyl-CoA. Acetyl-CoA can be biosynthesized by acetoacetate reacting with an acetyl-CoA through an acetoacetyl-CoA transferase resulting in the release of an acetate and an acetoacetyl-CoA. The acetoacetyl-CoA reacts with an acetyl-CoA acetyltransferase resulting in the release of an coenzyme A and 2 acetyl-CoA

Reactions among these elements:
1. Acetoacetyl-CoA => Coenzyme A + Acetyl-CoA; catalysed by acetyl-CoA acetyltransferase
2. Acetoacetyl-CoA + Coenzyme A <=> 2 Acetyl-CoA; catalysed by acetyl-CoA acetyltransferase, Acetyl-CoA acetyltransferase
3. Acetylphosphate + Adenosine diphosphate => Adenosine triphosphate + Acetic acid; catalysed by acetate kinase

Compounds and other labels in the diagram:
Acetic acid; Acetoacetic acid; Acetoacetyl-CoA; Acetyl-CoA; Acetylphosphate; Adenosine diphosphate; Adenosine monophosphate; Adenosine triphosphate; Coenzyme A; Magnesium; Phosphate; Pyrophosphate